Glutathione metabolism in Enterobacter ludwigii UW5
Subsystem of AGORA2 Enterobacter ludwigii UW5, a genome-scale metabolic model of Enterobacter ludwigii UW5, version 2.01. It holds 8 reactions and 14 genes.

1. (5-Glutamyl)-peptide:amino-acid 5-glutamyltransferase, EC 2.3.2.2
   L-3-Cyanoalanine + L-glutamate + H+ <=> gamma-Glutamyl-beta-cyanoalanine + H2O  (cytosol)
   Genes: Enterobacter_ludwigii_UW5__.RAST.CDS.1226 or Enterobacter_ludwigii_UW5__.RAST.CDS.2042 or Enterobacter_ludwigii_UW5__.RAST.CDS.93

2. (5-Glutamyl)-peptide:amino-acid 5-glutamyltransferase, EC 2.3.2.2
   L-3-Cyanoalanine + L-glutamate + 2 H+ => gamma-Glutamyl-3-aminopropiononitrile + CO2 + H2O  (cytosol)
   Genes: Enterobacter_ludwigii_UW5__.RAST.CDS.93 or Enterobacter_ludwigii_UW5__.RAST.CDS.2042 or Enterobacter_ludwigii_UW5__.RAST.CDS.1226

3. Alanyl Aminopeptidase (Cys-Gly), EC 3.4.11.1, 3.4.11.2, 3.4.11.23, 3.4.13.-, 3.4.13.18
   L-cysteinylglycine + H2O => L-cysteine + Glycine  (cytosol)
   Genes: Enterobacter_ludwigii_UW5__.RAST.CDS.1176 or (Enterobacter_ludwigii_UW5__.RAST.CDS.4549 or Enterobacter_ludwigii_UW5__.RAST.CDS.3810) or Enterobacter_ludwigii_UW5__.RAST.CDS.1964 or Enterobacter_ludwigii_UW5__.RAST.CDS.1240 or Enterobacter_ludwigii_UW5__.RAST.CDS.1830 or Enterobacter_ludwigii_UW5__.RAST.CDS.3863 or Enterobacter_ludwigii_UW5__.RAST.CDS.1830

4. Gamma-Glutamylcysteine Synthetase, EC 6.3.2.2
   ATP + L-cysteine + L-glutamate => ADP + gamma-L-Glutamyl-L-cysteine + H+ + phosphate  (cytosol)
   Genes: Enterobacter_ludwigii_UW5__.RAST.CDS.4027

5. Glutathione Synthetase, EC 6.3.2.3
   ATP + gamma-L-Glutamyl-L-cysteine + Glycine => ADP + Reduced glutathione + H+ + phosphate  (cytosol)
   Genes: Enterobacter_ludwigii_UW5__.RAST.CDS.4276

6. Glutathione Peroxidase, EC 1.11.1.9
   2 Reduced glutathione + Hydrogen peroxide => Oxidized glutathione + 2 H2O  (cytosol)
   Genes: Enterobacter_ludwigii_UW5__.RAST.CDS.2374

7. glutathione disulfide reductase, EC 1.8.1.7
   2 Reduced glutathione + NADP+ <=> Oxidized glutathione + H+ + NADPH  (cytosol)
   Genes: Enterobacter_ludwigii_UW5__.RAST.CDS.170

8. Gamma-glutamyltransferase, EC 2.3.2.2
   L-cysteinylglycine + L-glutamate => Reduced glutathione + H2O  (cytosol)
   Genes: Enterobacter_ludwigii_UW5__.RAST.CDS.93 or Enterobacter_ludwigii_UW5__.RAST.CDS.1226 or Enterobacter_ludwigii_UW5__.RAST.CDS.2042